Prephenate biosynthesis in Neolecta irregularis DAH-3

Class: Metabolic intermediate biosynthesis. Proteins placed by automatic annotation (unreviewed entries).

Sub-pathway: prephenate from chorismate
Step 1 of 1: chorismate mutase (EC 5.4.99.5). Genes: NEOLI_000785 (A0A1U7LWZ2)
  chorismate = prephenate [RHEA:13897]
